AGORA2 Klebsiella michiganensis 10 5250: Reactions with no subsystem
Organism: Klebsiella michiganensis 10 5250
1 reaction.

reaction | equation | compartment | EC | gene rule | PMID
bio1 | 0.0030965 10-Formyltetrahydrofolate + 0.0030965 2-Demethylmenaquinone 8 + 0.0030965 5-Methyltetrahydrofolate + 0.0030965 acyl carrier protein + 0.025011 Peptidoglycan polymer (n subunits) + 0.0030965 Adenosylcobalamin + 0.42793 L-alanine + 0.0030965 S-Adenosyl-L-methionine + 0.2467 L-arginine + 0.20083 L-asparagine + 0.20083 L-aspartate + 40.1102 ATP + 0.0030965 calcium(2+) + 0.0030965 Chloride + 0.010648 cardiolipin (tetraoctadecanoyl, n-C18:0) + 0.010648 cardiolipin (14-methyl-hexadecanoyl, anteiso-C17) + 0.010648 cardiolipin (15-methyl-hexadecanoyl, iso-C17) + 0.0030965 CoA + 0.0030965 Co2+ + 0.025011 core oligosaccharide lipid A + 0.084104 CTP + 0.0030965 Cu2+ + 0.076147 L-cysteine + 0.014379 dATP + 0.017661 dCTP + 0.017661 dGTP + DNA replication + 0.02504 dTDP-L-rhamnose + 0.014379 dTTP + 0.0030965 FAD + 0.0030965 Fe2+ + 0.0030965 Fe3+ + 0.21909 L-glutamine + 0.21909 L-glutamate + 0.50987 Glycine + 0.0030965 Reduced glutathione + 0.13541 GTP + 35.5403 H2O + 0.079264 L-histidine + 0.2418 L-isoleucine + 0.0030965 potassium + 0.02504 KDO(2)-lipid IV(A) with laurate + 0.37539 L-leucine + 0.28544 L-lysine + 0.1278 L-methionine + 0.0030965 magnesium + 0.0030965 Mn2+ + 0.0030965 Menaquinone 8 + 0.0030965 NAD+ + 0.0030965 NADP+ + 0.010648 phosphatidylethanolamine (dioctadecanoyl, n-C18:0) + 0.010648 Phosphatidylethanolamine (14-methyl-hexadecanoyl, anteiso-C17) + 0.010648 Phosphatidylethanolamine (15-methyl-hexadecanoyl, iso-C17) + 0.010648 Phosphatidylglycerol (dioctadecanoyl, n-C18:0) + 0.010648 Phosphatidylglycerol (14-methyl-hexadecanoyl, anteiso-C17) + 0.010648 Phosphatidylglycerol (15-methyl-hexadecanoyl, iso-C17) + 0.15452 L-phenylalanine + 0.0030965 Protoheme + 0.18435 L-proline + Protein biosynthesis + 0.0030965 Putrescine + 0.0030965 Pyridoxal 5-phosphate + 0.0030965 Ubiquinone-8 + 0.0030965 Riboflavin + RNA transcription + 0.17946 L-serine + 0.0030965 Siroheme + 0.0030965 sulfate + 0.0030965 Spermidine + 0.0030965 5,6,7,8-Tetrahydrofolate + 0.0030965 Thiamine diphosphate + 0.21107 L-threonine + 0.047202 L-tryptophan + 0.12068 L-tyrosine + 0.025011 Undecaprenyl diphosphate + 0.090832 UTP + 0.35223 L-valine + 0.0030965 Zinc -> 0.025011 Peptidoglycan polymer (n-1 subunits) + 40 ADP + 0.0030965 apoprotein + Produced biomass + 0.0030965 Cobinamide + 0.0030965 5,6-Dimethylbenzimidazole + 40 H+ + 39.9969 phosphate + 0.4846 Diphosphate | cytoplasm | - | - | -